# Viral life cycle - HIV-1 - Cavia porcellus (domestic guinea pig)
KEGG pathway cpoc03250
Organism: Cavia porcellus (domestic guinea pig) (Eukaryotes > Animals > Mammals > Rodents)
Derived from the reference map by orthology, which does not show that the pathway is active here.
Class: Genetic Information Processing > Information processing in viruses

[Interactions and regulation (reference wiring, genes placed by orthology)]
- Hgs binds Tsg101.
- Ppia binds Tnpo3.
- Tnpo3 binds Cpsf7/Cpsf6.
- Cpsf7/Cpsf6 binds Tnpo3.
- Tnpo3 binds Ppia.
- Aff4 binds Cdk9, Ccnt1/Ccnt2, Ell3 group (Ell3, Ell, Ell2, 101787320 [ELL]) and Mllt1/Mllt3.
- Cdk9 phosphorylates Nelfa/Nelfb/Nelfcd and Supt4h1/Supt5h.

[Genes]
- Furin (100733158): furin [K01349; EC 3.4.21.75]
- Cdk9 (100725846): cyclin-dependent kinase 9 [K02211; EC 2.7.11.22, 2.7.11.23]
- Ppia (100722609): peptidyl-prolyl cis-trans isomerase A [K03767; EC 5.2.1.8]
- 100716672: C-C chemokine receptor type 5 [K04180]
- Cxcr4 (100731341): LOW QUALITY PROTEIN: C-X-C chemokine receptor type 4 [K04189]
- Crebbp (100716770): CREB-binding protein [K04498; EC 2.3.1.48]
- 100734820: histone acetyltransferase p300 [K04498; EC 2.3.1.48]
- Kat2a (100716533): histone acetyltransferase KAT2A isoform X1 [K06062; EC 2.3.1.48]
- Kat2b (100719014): histone acetyltransferase KAT2B isoform X1 [K06062; EC 2.3.1.48]
- Cd4 (100734494): T-cell surface glycoprotein CD4 [K06454]
- Bst2 (100732731): bone marrow stromal cell antigen 2 [K06731]
- Pin1 (100726337): peptidyl-prolyl cis-trans isomerase NIMA-interacting 1 [K09578; EC 5.2.1.8]
- Map1a (100724871): microtubule-associated protein 1A [K10429]
- Map1b (100735781): microtubule-associated protein 1B [K10429]
- Map1s (100735808): microtubule-associated protein 1S [K10429]
- 100714924: tripartite motif-containing protein 12A-like [K10648; EC 2.3.2.27]
- 100715495: tripartite motif-containing protein 5-like [K10648; EC 2.3.2.27]
- 100716056: LOW QUALITY PROTEIN: tripartite motif-containing protein 12A-like [K10648; EC 2.3.2.27]
- Smarcb1 (100714615): SWI\/SNF-related matrix-associated actin-dependent regulator of chromatin subfamily B member 1 isoform X1 [K11648]
- 101788077: LOW QUALITY PROTEIN: E3 SUMO-protein ligase RanBP2 [K12172; EC 2.3.2.-]
- Hgs (100732540): hepatocyte growth factor-regulated tyrosine kinase substrate isoform X1 [K12182]
- Tsg101 (100713139): tumor susceptibility gene 101 protein [K12183]
- Chmp4b (100714567): charged multivesicular body protein 4b [K12194]
- Chmp6 (100730158): charged multivesicular body protein 6 [K12195]
- Vps4a (100724580): vacuolar protein sorting-associated protein 4A [K12196]
- Vps4b (100730380): vacuolar protein sorting-associated protein 4B [K12196]
- Pdcd6ip (100720447): programmed cell death 6-interacting protein isoform X2 [K12200]
- Xpo1 (100718300): LOW QUALITY PROTEIN: exportin-1 [K14290]
- Nup153 (100721240): nuclear pore complex protein Nup153 [K14296]
- Cpsf7 (100723902): cleavage and polyadenylation specificity factor subunit 6/7 [K14398]
- Cpsf6 (100732506): cleavage and polyadenylation specificity factor subunit 6/7 [K14398]
- 100717337: interferon-induced GTP-binding protein Mx2-like isoform X1 [K14754]
- 100730982: interferon-induced GTP-binding protein Mx1-like [K14754]
- Supt4h1 (100719117): transcription elongation factor SPT4 [K15171]
- Supt5h (100713914): transcription elongation factor SPT5 [K15172]
- Nelfa (100733233): negative elongation factor A [K15179]
- Nelfb (100714039): negative elongation factor B [K15180]
- Nelfcd (100732713): negative elongation factor C/D [K15181]
- Ell3 (100718141): LOW QUALITY PROTEIN: RNA polymerase II elongation factor ELL3 [K15183]
- Ell (100718569): RNA polymerase II elongation factor ELL [K15183]
- Ell2 (100735702): RNA polymerase II elongation factor ELL2 [K15183]
- 101787320: RNA polymerase II elongation factor ELL2-like [K15183]
- Aff4 (100723342): AF4/FMR2 family member 4 [K15185]
- Mllt1 (100722576): YEATS domain-containing protein 1/3 [K15187]
- Mllt3 (100735008): YEATS domain-containing protein 1/3 [K15187]
- Ccnt1 (100731674): cyclin T [K15188]
- Ccnt2 (100733923): cyclin T [K15188]
- Tnpo3 (100731590): transportin-3 [K15436]
- Bicd2 (100727856): protein bicaudal D homolog 2 isoform X1 [K18739]
- Bicd1 (100733676): protein bicaudal D homolog 1 isoform X1 [K18739]
- 101787475: C->U-editing enzyme APOBEC3 [K18750; EC 3.5.4.-]
- Samhd1 (100735451): deoxynucleoside triphosphate triphosphohydrolase SAMHD1 [K22544; EC 3.1.5.-]
- Psip1 (100718598): PC4 and SFRS1-interacting protein [K25057]
- Serinc5 (100730874): serine incorporator 5 isoform X2 [K25655]
- Serinc3 (100714017): serine incorporator 3 [K25661]
- Fez1 (100721075): fasciculation and elongation protein zeta-1 isoform X3 [K25663]
- Mdfic (100730941): MyoD family inhibitor domain-containing protein [K27688]
